Pathway: Pentose and glucuronate interconversions - Cucurbita pepo subsp. pepo (vegetable marrow)
KEGG pathway cpep00040
Organism: Cucurbita pepo subsp. pepo (vegetable marrow) (Eukaryotes > Plants > Eudicots > Cucumber family)
Projected from a reference pathway through KEGG orthologs, so not all of it need apply to this organism.
Class: Metabolism > Carbohydrate metabolism

## Pectin degradation (module M00081, complete in this genome)
Step 1: Pectin => Pectate. Pectin + n H2O <=> n Methanol + Pectate (R02362, EC 3.1.1.11). Catalysed by pectinesterase: 111777827, 111778185, 111781760, 111788149, 111783828, 111779254, 111779243, 111778806, 111779751, 111777132, 111779953, 111779955, 111780040, 111776267, 111777269, 111777270, 111777271, 111777272, 111777274, 111776458, 111776459, 111776460, 111777080, 111777081, 111800021, 111800022, 111800023, 111800024, 111800030, 111800031, 111800032, 111800033, 111800034, 111800039, 111800040, 111800041, 111809390, 111811749, 111791797, 111796206, 111800962, 111800969, 111807470, 111807471, 111799869, 111799873, 111797534, 111793906, PE11 (111795129), 111800704, 111800190, 111807492, 111790896, 111792196, 111798053, 111801316, 111805931, 111808238, 111808264, 111790464, 111790477, 111806623, 111807634, 111795936, 111799082, 111790044, PME31 (111809103), 111808312.
Step 2: Pectate => Digalacturonate. Pectate + H2O <=> Digalacturonate + Pectate (R02360, EC 3.2.1.15). Catalysed by polygalacturonase: 111785028, 111779574, 111776276, 111776277, 111776229, 111776233, 111786646, 111786682, 111776363, 111776367, 111776385, 111776384, 111794030, 111793940, 111793945, 111793046, 111811952, 111811249, 111811250, 111790993, 111810362, 111793503, 111793504, 111793505, 111792825, 111792826, 111790265, 111810363, 111810371, 111785078, 111791623, 111806557, 111790292.
Step 3: Digalacturonate => D-Galacturonate. Digalacturonate + H2O <=> 2 D-Galacturonate (R07413, EC 3.2.1.67). Catalysed by galacturan 1,4-alpha-galacturonidase: 111811719, 111811746, 111811718, 111807763, 111793493, 111791341, 111784442, 111807764, 111801137, 111807032, 111804939, 111805977, 111810452, 111810453, 111810454, 111810455, 111810457, 111810458, 111810460, 111810461, 111810493, 111810494, 111810629, 111798531, 111807474, 111798617, 111799812, 111802094, 111802179, 111809387.

## UDP-GlcA biosynthesis, myo-inositol => GlcA => UDP-GlcA (module M00994, complete in this genome)
Step 1: myo-Inositol => D-Glucuronate. myo-Inositol + Oxygen <=> D-Glucuronate + H2O (R01184, EC 1.13.99.1). Catalysed by inositol oxygenase: 111779729, 111785339, MIOX1 (111790831), 111798978, 111804965, 111804976.
Step 2: D-Glucuronate <=> D-Glucuronate 1-phosphate. ATP + D-Glucuronate <=> ADP + D-Glucuronate 1-phosphate (R01476, EC 2.7.1.43). Catalysed by glucuronokinase: 111776387, 111808270.
Step 3: D-Glucuronate 1-phosphate <=> UDP-glucuronate. UTP + D-Glucuronate 1-phosphate <=> Diphosphate + UDP-glucuronate (R01381, EC 2.7.7.64). Catalysed by UDP-sugar pyrophosphorylase: USP (111802306).

## Further reactions
UDP-glucose <=> UDP-glucuronate. UDP-glucose + H2O + 2 NAD+ <=> UDP-glucuronate + 2 NADH + 2 H+ (R00286, EC 1.1.1.22). Catalysed by UDPglucose 6-dehydrogenase: 111779942, 111788525, 111790914.
D-Glucuronate <=> L-Gulonate. L-Gulonate + NADP+ <=> D-Glucuronate + NADPH + H+ (R01481, EC 1.1.1.2). Catalysed by alcohol dehydrogenase (NADP+): 111804425, 111782335, 111800188.
Xylitol <=> D-Xylulose. Xylitol + NAD+ <=> D-Xylulose + NADH + H+ (R01896, EC 1.1.1.14). Catalysed by L-iditol 2-dehydrogenase: 111810563.
D-Xylulose <=> D-Xylulose 5-phosphate. ATP + D-Xylulose <=> ADP + D-Xylulose 5-phosphate (R01639, EC 2.7.1.17). Catalysed by xylulokinase: 111785570, 111805540, XK-2 (111805296).
D-Glucose 1-phosphate => UDP-glucose. UTP + D-Glucose 1-phosphate <=> Diphosphate + UDP-glucose (R00289, EC 2.7.7.64, 2.7.7.9). Catalysed by UTP--glucose-1-phosphate uridylyltransferase: 111788957, 111798657, 111789895; UDP-sugar pyrophosphorylase: USP.
D-Xylose <=> D-Xylulose (R01432, EC 5.3.1.5). Catalysed by xylose isomerase: 111798385.
Pectate => D-Galacturonate. Pectate + H2O <=> D-Galacturonate + Pectate (R01982, EC 3.2.1.15, 3.2.1.67). Catalysed by polygalacturonase: 111785028, 111779574, 111776276, 111776277, 111776229, 111776233, 111786646, 111786682, 111776363, 111776367, 111776385, 111776384, 111794030, 111793940, 111793945, 111793046, 111811952, 111811249, 111811250, 111790993, 111810362, 111793503, 111793504, 111793505, 111792825, 111792826, 111790265, 111810363, 111810371, 111785078, 111791623, 111806557, 111790292; galacturan 1,4-alpha-galacturonidase: 111811719, 111811746, 111811718, 111807763, 111793493, 111791341, 111784442, 111807764, 111801137, 111807032, 111804939, 111805977, 111810452, 111810453, 111810454, 111810455, 111810457, 111810458, 111810460, 111810461, 111810493, 111810494, 111810629, 111798531, 111807474, 111798617, 111799812, 111802094, 111802179, 111809387.
Pectate => 4-(4-Deoxy-alpha-D-gluc-4-enuronosyl)-D-galacturonate. Pectate <=> 4-(4-Deoxy-alpha-D-gluc-4-enuronosyl)-D-galacturonate + Pectate (R02361, EC 4.2.2.2). Catalysed by pectate lyase: 111786167, 111788419, 111787704, 111787717, 111781648, 111783400, 111783457, 111782664, 111781987, 111779301, 111786547, 111798800, 111798808, 111793849, 111802758, 111808511, 111800064, 111802171, 111811178, 111807826, 111790921, 111799143, 111794838, 111802513, 111804904, 111804368, 111797112, 111803869, 111803899, 111800303, 111790573, 111789661.
D-Ribulose 5-phosphate <=> D-Xylulose 5-phosphate (R01529, EC 5.1.3.1). Catalysed by ribulose-phosphate 3-epimerase: 111785715, 111783213, 111809396, 111803638.
D-Ribulose <=> D-Ribulose 5-phosphate. ATP + D-Ribulose <=> ADP + D-Ribulose 5-phosphate (R01526, EC 2.7.1.47). Catalysed by D-ribulokinase: 111798954, 111805352; D-ribulokinase: 111777266, XK-1 (111777264).

## Compounds on the reference map, across all species
Pyruvate; 2-Oxoglutarate; UDP-glucose; D-Glucose 1-phosphate; Glycerone phosphate; Glycerol; UDP-glucuronate; D-Xylose; D-Glucuronate; D-Ribulose 5-phosphate; 2-Dehydro-3-deoxy-D-gluconate; D-Arabinose; D-Xylulose 5-phosphate; L-Arabinose; Glycolaldehyde; D-Ribulose; D-Xylulose; L-Xylulose; D-Galacturonate; Xylitol; 2,5-Dioxopentanoate; Pectate; Ribitol; D-Lyxose; D-Xylonate; L-Ribulose; D-Mannonate; L-Arabitol; D-Tagaturonate; 3-Dehydro-L-gulonate; Pectin; CDP-ribitol; L-Gulonate; D-Altronate; D-Fructuronate; D-Ribitol 5-phosphate; L-Ribulose 5-phosphate; L-Lyxose; D-Arabitol; D-Xylonolactone; Digalacturonate; L-Glyceraldehyde; D-Xylono-1,4-lactone; beta-D-Glucuronoside; L-Xylulose 5-phosphate; 2-Dehydro-3-deoxy-D-xylonate; 5-Dehydro-4-deoxy-D-glucuronate; (4S)-4,6-Dihydroxy-2,5-dioxohexanoate; (4R,5S)-4,5,6-Trihydroxy-2,3-dioxohexanoate; D-Glucuronate 1-phosphate; L-Xylonate; L-Lyxonate; 4-(4-Deoxy-alpha-D-gluc-4-enuronosyl)-D-galacturonate; L-Xylulose 1-phosphate; 3-Dehydro-L-gulonate 6-phosphate; L-Galactonate; 2-Dehydro-3-deoxy-L-galactonate; D-Ribulose 1-phosphate; 4-Deoxy-L-threo-hex-4-enopyranuronate

## Modules complete in this genome
Pectin degradation (M00081)
UDP-GlcA biosynthesis, myo-inositol => GlcA => UDP-GlcA (M00994)

## Related pathways
Glycolysis / Gluconeogenesis; Citrate cycle (TCA cycle); Pentose phosphate pathway; Galactose metabolism; Ascorbate and aldarate metabolism; Starch and sucrose metabolism; Amino sugar and nucleotide sugar metabolism; Glycerolipid metabolism; Inositol phosphate metabolism; Riboflavin metabolism
